(R)-pantothenate biosynthesis in Alysiella filiformis DSM 16848

Class: Cofactor biosynthesis. Proteins placed by automatic annotation (unreviewed entries).

Sub-pathway: (R)-pantoate from 3-methyl-2-oxobutanoate
Step 1 of 2: 3-methyl-2-oxobutanoate hydroxymethyltransferase (EC 2.1.2.11). Genes: panB (SAMN02746062_00470, A0A286E540)
  (6R)-5,10-methylene-5,6,7,8-tetrahydrofolate + 3-methyl-2-oxobutanoate + H2O = 2-dehydropantoate + (6S)-5,6,7,8-tetrahydrofolate [RHEA:11824]

Sub-pathway: beta-alanine from L-aspartate
Step 1 of 1: aspartate 1-decarboxylase (EC 4.1.1.11). Genes: panD (SAMN02746062_02163, A0A286EL40)
  L-aspartate + H(+) = beta-alanine + CO2 [RHEA:19497]

Sub-pathway: (R)-pantothenate from (R)-pantoate and beta-alanine
Step 1 of 1: pantoate--beta-alanine ligase (AMP-forming) (EC 6.3.2.1). Genes: panC (SAMN02746062_01987, A0A286EGR1)
  (R)-pantoate + beta-alanine + ATP = (R)-pantothenate + AMP + diphosphate + H(+) [RHEA:10912]
